# Clade-specific metabolism > Brassicaceae > glucosinolate degradation

Organism: Cucumis sativus
Source: MapMan bin assignment (MapMan store resource 536)

Clade-specific metabolism > Brassicaceae > glucosinolate degradation > nitrilase (1):
csav3_1g015110

Identifier: 30.1.2
Parent bin: Clade-specific metabolism > Brassicaceae
Child terms with annotated genes: Clade-specific metabolism > Brassicaceae > glucosinolate degradation > nitrilase (1)
